APOD
Organism: Bos taurus
Protein name: Apolipoprotein D

Receptors in cell-cell communication lists:
1. LEPR: listed by ConnectomeDB2025; inferred from the human pair; PMID 11344130